A KEGG organism pathway
Organism: Perca flavescens (yellow perch) (Eukaryotes > Animals > Fishes > other Teleostei)
Derived from the reference map by orthology, which does not show that the pathway is active here.

## Reaction sequence 1
Step 1: L-Glutamate => gamma-L-Glutamyl-L-cysteine. ATP + L-Glutamate + L-Cysteine <=> ADP + Orthophosphate + gamma-L-Glutamyl-L-cysteine (R00894, EC 6.3.2.2). Catalysed by glutamate---cysteine ligase catalytic subunit: gclc (114572002); glutamate---cysteine ligase regulatory subunit: gclm (114561272).
Step 2: gamma-L-Glutamyl-L-cysteine => Glutathione. ATP + gamma-L-Glutamyl-L-cysteine + Glycine <=> ADP + Orthophosphate + Glutathione (R00497, EC 6.3.2.3). Catalysed by glutathione synthase: gss (114558807).

## Further reactions
- gamma-L-Glutamyl-L-cysteine => L-Cysteine + 5-Oxoproline. gamma-L-Glutamyl-L-cysteine <=> 5-Oxoproline + L-Cysteine (R02743, EC 4.3.2.9). Catalysed by gamma-glutamylcyclotransferase: ggctb (114557381), ggcta (114567936).
- 5-Oxoproline => L-Glutamate. ATP + 5-Oxoproline + 2 H2O <=> ADP + Orthophosphate + L-Glutamate (R00251, EC 3.5.2.9). Catalysed by 5-oxoprolinase (ATP-hydrolysing): oplah (114549083).
- NADPH + Glutathione disulfide => NADP+ + Glutathione. 2 Glutathione + NADP+ <=> Glutathione disulfide + NADPH + H+ (R00115, EC 1.8.1.7). Catalysed by glutathione reductase (NADPH): gsr (114563086).
- Glutathione => Glutathione disulfide. Hydrogen peroxide + 2 Glutathione <=> Glutathione disulfide + 2 H2O (R00274, EC 1.11.1.9). Catalysed by glutathione peroxidase: gpx2 (114546403), gpx9 (114548243), gpx1b (114553935), gpx8 (114555566), gpx7 (114561694), gpx3 (114562516).
- Glutathione => Cys-Gly + L-Glutamate. Glutathione + H2O <=> Cys-Gly + L-Glutamate (R00494, EC 3.4.19.13). Catalysed by gamma-glutamyltranspeptidase / glutathione hydrolase: ggt7 (114558748), 114562215; gamma-glutamyltranspeptidase / glutathione hydrolase / leukotriene-C4 hydrolase: ggt1a (114555875), ggt5a (114556222), ggt5b (114571027), ggt1b (114571483).
- Cys-Gly => Glycine + L-Cysteine. Cys-Gly + H2O <=> L-Cysteine + Glycine (R00899, EC 3.4.11.1, 3.4.11.2). Catalysed by leucyl aminopeptidase: zgc:152830 (114555272); aminopeptidase N: 114553510, 114559519, 114559880, 114559965, anpeplb (114560506); cytosol aminopeptidase: lap3 (114570492).
- Glutathione + L-Amino acid => (5-L-Glutamyl)-L-amino acid + Cys-Gly. Glutathione + L-Amino acid <=> Cys-Gly + (5-L-Glutamyl)-L-amino acid (R01262, EC 2.3.2.2). Catalysed by gamma-glutamyltranspeptidase / glutathione hydrolase: ggt7, 114562215; gamma-glutamyltranspeptidase / glutathione hydrolase / leukotriene-C4 hydrolase: ggt1a, ggt5a, ggt5b, ggt1b.
- (5-L-Glutamyl)-L-amino acid <=> 5-Oxoproline + L-Amino acid (R03749, EC 4.3.2.9). Catalysed by gamma-glutamylcyclotransferase: ggctb, ggcta.
- Glutathione => Glutathione disulfide. Insulin + 2 Glutathione <=> Reduced insulin + Glutathione disulfide (R02824, EC 1.8.4.2). Catalysed by protein-disulfide reductase (glutathione): txndc12 (114564960).
- Glutathione => Glutathione disulfide. Lipid hydroperoxide + 2 Glutathione <=> Lipid + Glutathione disulfide + 2 H2O (R03167, EC 1.11.1.12). Catalysed by phospholipid-hydroperoxide glutathione peroxidase: gpx4a (114561982), 114565634.
- RX + Glutathione => R-S-Glutathione. RX + Glutathione <=> Halide + R-S-Glutathione (R03522, EC 2.5.1.18). Catalysed by glutathione S-transferase: mgst3b (114546935), mgst1.2 (114550213), gstt1a (114555525), 114558453, mgst3a (114564796), 114566806, gstr (114568108), 114568126, gsto1 (114571751), gsta.1 (114572012), 114573900; glutathione S-transferase kappa 1: gstk1 (114557530); glutathione transferase: lancl1 (114551170).
- R-S-Glutathione => R-S-Cysteinylglycine + L-Glutamate. R-S-Glutathione + H2O <=> R-S-Cysteinylglycine + L-Glutamate (R03916, EC 2.3.2.2). Catalysed by gamma-glutamyltranspeptidase / glutathione hydrolase: ggt7, 114562215; gamma-glutamyltranspeptidase / glutathione hydrolase / leukotriene-C4 hydrolase: ggt1a, ggt5a, ggt5b, ggt1b.
- R-S-Cysteinylglycine => S-Substituted L-cysteine + Glycine. R-S-Cysteinylglycine + H2O <=> S-Substituted L-cysteine + Glycine (R04951, EC 3.4.11.1, 3.4.11.2). Catalysed by leucyl aminopeptidase: zgc:152830; aminopeptidase N: 114553510, 114559519, 114559880, 114559965, anpeplb; cytosol aminopeptidase: lap3.
- S-Substituted L-cysteine + Acetyl-CoA => S-Substituted N-acetyl-L-cysteine. Acetyl-CoA + S-Substituted L-cysteine <=> CoA + S-Substituted N-acetyl-L-cysteine (R04950, EC 2.3.1.80). Catalysed by N-acetyltransferase 8: nat8 (114546333), nat8l2 (114554526), 114554838.
- Glutathione => Glutathione disulfide. Protein dithiol + Glutathione disulfide <=> Protein disulfide + 2 Glutathione (R03915, EC 1.8.4.2). Catalysed by protein-disulfide reductase (glutathione): txndc12.
- Glutathione <=> Cys-Gly + 5-Oxoproline (R11861, EC 4.3.2.7). Catalysed by glutathione-specific gamma-glutamylcyclotransferase: 114546807, 114546808, chac2 (114548256), chac1 (114573755).
- Glutathione => Glutathione disulfide. 2 Glutathione + ROOH <=> Glutathione disulfide + H2O + ROH (R12578, EC 1.11.1.27). Catalysed by peroxiredoxin 6: prdx6 (114561409), 114566088.
- Spermidine => Spermine. S-Adenosylmethioninamine + Spermidine <=> 5'-Methylthioadenosine + Spermine (R02869, EC 2.5.1.22). Catalysed by spermine synthase: sms (114566513).
- Tryparedoxin => Tryparedoxin disulfide. 2'-Deoxyribonucleoside diphosphate + Tryparedoxin disulfide + H2O <=> Ribonucleoside diphosphate + Tryparedoxin (R08363, EC 1.17.4.1). Catalysed by ribonucleoside-diphosphate reductase subunit M1: 114553202, 114567325; ribonucleoside-diphosphate reductase subunit M2: 114553096, 114553266, rrm2b (114567872).
- Trypanothione => Trypanothione disulfide. 2'-Deoxyribonucleoside diphosphate + Trypanothione disulfide + H2O <=> Ribonucleoside diphosphate + Trypanothione (R08364, EC 1.17.4.1). Catalysed by ribonucleoside-diphosphate reductase subunit M1: 114553202, 114567325; ribonucleoside-diphosphate reductase subunit M2: 114553096, 114553266, rrm2b.
- NADP+ => NADPH. Isocitrate + NADP+ <=> 2-Oxoglutarate + CO2 + NADPH + H+ (R00267, EC 1.1.1.42). Catalysed by isocitrate dehydrogenase: 114557739, idh2 (114559729), idh1 (114564089).
- NADP+ => NADPH. 6-Phospho-D-gluconate + NADP+ <=> D-Ribulose 5-phosphate + CO2 + NADPH + H+ (R01528, EC 1.1.1.44). Catalysed by 6-phosphogluconate dehydrogenase: pgd (114558747).
- NADP+ => NADPH. beta-D-Glucose 6-phosphate + NADP+ <=> D-Glucono-1,5-lactone 6-phosphate + NADPH + H+ (R02736, EC 1.1.1.363, 1.1.1.49). Catalysed by glucose-6-phosphate 1-dehydrogenase: 114558632, 114558896.
- L-Ornithine => Putrescine. L-Ornithine <=> Putrescine + CO2 (R00670, EC 4.1.1.17). Catalysed by ornithine decarboxylase: odc1 (114546989), 114553758, 114553759, 114554722, 114554723, 114554724.
- Putrescine => Spermidine. S-Adenosylmethioninamine + Putrescine <=> 5'-Methylthioadenosine + Spermidine (R01920, EC 2.5.1.16). Catalysed by spermidine synthase: srm (114558998).
- Cadaverine => Aminopropylcadaverine. S-Adenosylmethioninamine + Cadaverine <=> 5'-Methylthioadenosine + Aminopropylcadaverine (R08359, EC 2.5.1.16). Catalysed by spermidine synthase: srm.

This pathway is Glutathione metabolism - Perca flavescens (yellow perch).
KEGG pathway pflv00480
Class: Metabolism > Metabolism of other amino acids

## Modules complete in this genome
- Glutathione biosynthesis, glutamate => glutathione (M00118)
